One subsystem of EMBL GEMs Microbulbifer thermotolerans DAU221, a genome-scale metabolic model of Microbulbifer thermotolerans DAU221: 116 reactions and 30 genes.
The model file names no subsystems; reactions are grouped by the subsystem or pathway that their identifiers have in BiGG, VMH, KEGG or MetaCyc, so a group may be only a fragment of its pathway.

- 1,2-Diacyl-sn-glycerol (didodecanoyl, n-C12:0) [periplasm] → 1,2-Diacyl-sn-glycerol (didodecanoyl, n-C12:0) [cytosol]. 1,2 diacylglycerol transport via flipping (periplasm to cytoplasm, n-C12:0), no gene assigned.
- 1,2-Diacyl-sn-glycerol (ditetradecanoyl, n-C14:0) [periplasm] → 1,2-Diacyl-sn-glycerol (ditetradecanoyl, n-C14:0) [cytosol]. 1,2 diacylglycerol transport via flipping (periplasm to cytoplasm, n-C14:0), no gene assigned.
- 1,2-Diacyl-sn-glycerol (ditetradec-7-enoyl, n-C14:1) [periplasm] → 1,2-Diacyl-sn-glycerol (ditetradec-7-enoyl, n-C14:1) [cytosol]. 1,2 diacylglycerol transport via flipping (periplasm to cytoplasm, n-C14:1), no gene assigned.
- 1,2-Diacyl-sn-glycerol (dihexadecanoyl, n-C16:0) [periplasm] → 1,2-Diacyl-sn-glycerol (dihexadecanoyl, n-C16:0) [cytosol]. 1,2 diacylglycerol transport via flipping (periplasm to cytoplasm, n-C16:0), no gene assigned.
- 1,2-Diacyl-sn-glycerol (dihexadec-9-enoyl, n-C16:1) [periplasm] → 1,2-Diacyl-sn-glycerol (dihexadec-9-enoyl, n-C16:1) [cytosol]. 1,2 diacylglycerol transport via flipping (periplasm to cytoplasm, n-C16:1), no gene assigned.
- 1,2-Diacyl-sn-glycerol (dioctadecanoyl, n-C18:0) [periplasm] → 1,2-Diacyl-sn-glycerol (dioctadecanoyl, n-C18:0) [cytosol]. 1,2 diacylglycerol transport via flipping (periplasm to cytoplasm, n-C18:0), no gene assigned.
- 1,2-Diacyl-sn-glycerol (dioctadec-11-enoyl, n-C18:1) [periplasm] → 1,2-Diacyl-sn-glycerol (dioctadec-11-enoyl, n-C18:1) [cytosol]. 1,2 diacylglycerol transport via flipping (periplasm to cytoplasm, n-C18:1), no gene assigned.
- 2-Acyl-sn-glycero-3-phosphoethanolamine (n-C12:0) [periplasm] → 2-Acyl-sn-glycero-3-phosphoethanolamine (n-C12:0) [cytosol]. 2-Acyl-sn-glycero-3-phosphoethanolamine (n-C12:0) transporter via facilitated diffusion (periplasm), no gene assigned.
- 2-Acyl-sn-glycero-3-phosphoethanolamine (n-C14:0) [periplasm] → 2-Acyl-sn-glycero-3-phosphoethanolamine (n-C14:0) [cytosol]. 2-Acyl-sn-glycero-3-phosphoethanolamine (n-C14:0) transporter via facilitated diffusion (periplasm), no gene assigned.
- 2-Acyl-sn-glycero-3-phosphoethanolamine (n-C14:1) [periplasm] → 2-Acyl-sn-glycero-3-phosphoethanolamine (n-C14:1) [cytosol]. 2-Acyl-sn-glycero-3-phosphoethanolamine (n-C14:1) transporter via facilitated diffusion (periplasm), no gene assigned.
- 2-Acyl-sn-glycero-3-phosphoethanolamine (n-C16:0) [periplasm] → 2-Acyl-sn-glycero-3-phosphoethanolamine (n-C16:0) [cytosol]. 2-Acyl-sn-glycero-3-phosphoethanolamine (n-C16:0) transporter via facilitated diffusion (periplasm), no gene assigned.
- 2-Acyl-sn-glycero-3-phosphoethanolamine (n-C16:1) [periplasm] → 2-Acyl-sn-glycero-3-phosphoethanolamine (n-C16:1) [cytosol]. 2-Acyl-sn-glycero-3-phosphoethanolamine (n-C16:1) transporter via facilitated diffusion (periplasm), no gene assigned.
- 2-Acyl-sn-glycero-3-phosphoethanolamine (n-C18:0) [periplasm] → 2-Acyl-sn-glycero-3-phosphoethanolamine (n-C18:0) [cytosol]. 2-Acyl-sn-glycero-3-phosphoethanolamine (n-C18:0) transporter via facilitated diffusion (periplasm), no gene assigned.
- 2-Acyl-sn-glycero-3-phosphoethanolamine (n-C18:1) [periplasm] → 2-Acyl-sn-glycero-3-phosphoethanolamine (n-C18:1) [cytosol]. 2-Acyl-sn-glycero-3-phosphoethanolamine (n-C18:1) transporter via facilitated diffusion (periplasm), no gene assigned.
- 2-Acyl-sn-glycero-3-phosphoglycerol (n-C12:0) [periplasm] → 2-Acyl-sn-glycero-3-phosphoglycerol (n-C12:0) [cytosol]. 2-Acyl-sn-glycero-3-phosphoglycerol (n-C12:0) transporter via facilitated diffusion (periplasm), no gene assigned.
- 2-Acyl-sn-glycero-3-phosphoglycerol (n-C14:0) [periplasm] → 2-Acyl-sn-glycero-3-phosphoglycerol (n-C14:0) [cytosol]. 2-Acyl-sn-glycero-3-phosphoglycerol (n-C14:0) transporter via facilitated diffusion (periplasm), no gene assigned.
- 2-Acyl-sn-glycero-3-phosphoglycerol (n-C14:1) [periplasm] → 2-Acyl-sn-glycero-3-phosphoglycerol (n-C14:1) [cytosol]. 2-Acyl-sn-glycero-3-phosphoglycerol (n-C14:1) transporter via facilitated diffusion (periplasm), no gene assigned.
- 2-Acyl-sn-glycero-3-phosphoglycerol (n-C16:0) [periplasm] → 2-Acyl-sn-glycero-3-phosphoglycerol (n-C16:0) [cytosol]. 2-Acyl-sn-glycero-3-phosphoglycerol (n-C16:0) transporter via facilitated diffusion (periplasm), no gene assigned.
- 2-Acyl-sn-glycero-3-phosphoglycerol (n-C16:1) [periplasm] → 2-Acyl-sn-glycero-3-phosphoglycerol (n-C16:1) [cytosol]. 2-Acyl-sn-glycero-3-phosphoglycerol (n-C16:1) transporter via facilitated diffusion (periplasm), no gene assigned.
- 2-Acyl-sn-glycero-3-phosphoglycerol (n-C18:0) [periplasm] → 2-Acyl-sn-glycero-3-phosphoglycerol (n-C18:0) [cytosol]. 2-Acyl-sn-glycero-3-phosphoglycerol (n-C18:0) transporter via facilitated diffusion (periplasm), no gene assigned.
- 2-Acyl-sn-glycero-3-phosphoglycerol (n-C18:1) [periplasm] → 2-Acyl-sn-glycero-3-phosphoglycerol (n-C18:1) [cytosol]. 2-Acyl-sn-glycero-3-phosphoglycerol (n-C18:1) transporter via facilitated diffusion (periplasm), no gene assigned.
- H+ [periplasm] + 3-Methylbutanoic acid [periplasm] → H+ [cytosol] + 3-Methylbutanoic acid [cytosol]. H+/Isovalerate symport (periplasm), encoded by A3224_RS04360.
- Sodium [periplasm] + 3-Methylbutanoic acid [periplasm] → Sodium [cytosol] + 3-Methylbutanoic acid [cytosol]. Na+/Isovalerate symport (periplasm), encoded by A3224_RS04360.
- H+ [periplasm] + 4-Hydroxybenzaldehyde [periplasm] → H+ [cytosol] + 4-Hydroxybenzaldehyde [cytosol]. 4-hydroxybenzoaldehyde transport in via proton symport  (periplasm), no gene assigned.
- H+ [periplasm] + 4-Hydroxyphenylacetate [periplasm] → H+ [cytosol] + 4-Hydroxyphenylacetate [cytosol]. 4 hydroxyphenylacetate transport in via proton symport periplasm, encoded by hutC.
- Acetate [periplasm] + H+ [periplasm] ⇌ Acetate [cytosol] + H+ [cytosol]. Acetate reversible transport via proton symport (periplasm), encoded by A3224_RS04360.
- Acetate [periplasm] + Sodium [periplasm] ⇌ Acetate [cytosol] + Sodium [cytosol]. Na+/Acetate symport (periplasm), encoded by A3224_RS04360.
- Adenine [periplasm] + H+ [periplasm] ⇌ Adenine [cytosol] + H+ [cytosol]. Adenine transport via proton symport (reversible) (periplasm), encoded by WP_067158083.1.
- L-Arabinose [cytosol] + H+ [periplasm] → H+ [cytosol] + L-Arabinose [periplasm]. L-arabinose transport via proton antiport (periplasm), encoded by A3224_RS00750.
- L-Asparagine [periplasm] + H+ [periplasm] ⇌ L-Asparagine [cytosol] + H+ [cytosol]. L-asparagine reversible transport via proton symport (periplasm), no gene assigned.
- Arsenite [cytosol] + Sodium [periplasm] → Sodium [cytosol] + Arsenite [periplasm]. Arsenite transporter via sodium antiport (periplasm), encoded by arsB.
- H+ [periplasm] + Butanol [periplasm] ⇌ H+ [cytosol] + Butanol [cytosol]. Butanol transport via proton symport (periplasm), no gene assigned.
- Butyrate (n-C4:0) [periplasm] + H+ [periplasm] ⇌ Butyrate (n-C4:0) [cytosol] + H+ [cytosol]. Butyrate transport via proton symport, reversible (periplasm), encoded by A3224_RS04360.
- Butyrate (n-C4:0) [periplasm] + Sodium [periplasm] → Butyrate (n-C4:0) [cytosol] + Sodium [cytosol]. Butyrate transport via sodium symport (periplasm), encoded by A3224_RS04360.
- H+ [periplasm] + Benzaldehyde [periplasm] → H+ [cytosol] + Benzaldehyde [cytosol]. Benzaldehyde transport in via proton symport (periplasm), no gene assigned.
- ATP [cytosol] + H2O [cytosol] + Calcium [periplasm] → ADP [cytosol] + Calcium [cytosol] + H+ [cytosol] + Phosphate [cytosol]. Calcium transport via ABC system (periplasm) (EC 3.6.3.8), encoded by WP_082817528.1.
- Choline [periplasm] + H+ [periplasm] → Choline [cytosol] + H+ [cytosol]. Choline transport via proton symport (periplasm), encoded by A3224_RS04370.
- CO2 [periplasm] ⇌ CO2 [cytosol]. CO2 transporter via diffusion (periplasm), spontaneous (no gene).
- L-Cysteine [cytosol] → L-Cysteine [periplasm]. L-cysteine export via facilitated transport, encoded by A3224_RS04835 or A3224_RS09320.
- D-Alanine [periplasm] + H+ [periplasm] → D-Alanine [cytosol] + H+ [cytosol]. D-alanine transport in via proton symport (periplasm), no gene assigned.
- Ethanol [periplasm] ⇌ Ethanol [cytosol]. Ethanol reversible transport via diffusion (periplasm), spontaneous (no gene).
- ATP [cytosol] + Enterochelin [cytosol] + H2O [cytosol] → ADP [cytosol] + H+ [cytosol] + Phosphate [cytosol] + Enterochelin [periplasm]. Enterochelin transport2 via ABC system periplasm, encoded by A3224_RS10465.
- Enterochelin [cytosol] + H+ [periplasm] → H+ [cytosol] + Enterochelin [periplasm]. Enterochelin transport (secretion), encoded by entS.
- ATP [cytosol] + H2O [cytosol] + Sn-Glycero-3-phosphocholine [periplasm] → ADP [cytosol] + Sn-Glycero-3-phosphocholine [cytosol] + H+ [cytosol] + Phosphate [cytosol]. Sn-glycerol-3-phosphocholine transport via ABC system (periplasm), no gene assigned.
- ATP [cytosol] + H2O [cytosol] + Glycerophosphoglycerol [periplasm] → ADP [cytosol] + Glycerophosphoglycerol [cytosol] + H+ [cytosol] + Phosphate [cytosol]. Sn-glycerol-3-phosphoglycerol transport via ABC system (periplasm), no gene assigned.
- ATP [cytosol] + H2O [cytosol] + Sn-Glycero-3-phospho-1-inositol [periplasm] → ADP [cytosol] + Sn-Glycero-3-phospho-1-inositol [cytosol] + H+ [cytosol] + Phosphate [cytosol]. Sn-glycerol-3-phosphoethanolamine transport via ABC system (periplasm), no gene assigned.
- ATP [cytosol] + H2O [cytosol] + Glycerophosphoserine [periplasm] → ADP [cytosol] + Glycerophosphoserine [cytosol] + H+ [cytosol] + Phosphate [cytosol]. Sn-glycerol-3-phosphoserine transport via ABC system (periplasm), no gene assigned.
- D-Galactonate [periplasm] + H+ [periplasm] → D-Galactonate [cytosol] + H+ [cytosol]. D-galactonate transport via proton symport (periplasm), encoded by A3224_RS10235.
- D-Galacturonate [periplasm] + H+ [periplasm] ⇌ D-Galacturonate [cytosol] + H+ [cytosol]. D-galacturonate transport via proton symport, reversible (periplasm), encoded by A3224_RS00415.
- D-Glucose [periplasm] + H+ [periplasm] → D-Glucose [cytosol] + H+ [cytosol]. D-glucose transport in via proton symport (periplasm), encoded by A3224_RS10610.
- D-Glucuronate [periplasm] + H+ [periplasm] ⇌ D-Glucuronate [cytosol] + H+ [cytosol]. D-glucuronate transport via proton symport, reversible (periplasm), encoded by A3224_RS00415.
- Phosphate [cytosol] + Glycerol 3-phosphate [periplasm] → Glycerol 3-phosphate [cytosol] + Phosphate [periplasm]. Glycerol-3-phosphate : phosphate antiporter (periplasm), no gene assigned.
- Glycolate [periplasm] + H+ [periplasm] ⇌ Glycolate [cytosol] + H+ [cytosol]. Glycolate transport via proton symport, reversible (periplasm), encoded by WP_082817559.1.
- Glycerol [cytosol] ⇌ Glycerol [periplasm]. Glycerol transport via channel (periplasm), spontaneous (no gene).
- Guanine [periplasm] ⇌ Guanine [cytosol]. Guanine transport via diffusion (periplasm), no gene assigned.
- H2O [periplasm] ⇌ H2O [cytosol]. H2O transport via diffusion (periplasm), spontaneous (no gene).
- H+ [periplasm] + Hexanoate (n-C6:0) [periplasm] ⇌ H+ [cytosol] + Hexanoate (n-C6:0) [cytosol]. Hexanoate transport via proton symport, reversible (periplasm), no gene assigned.
- Myo-Inositol [periplasm] + Sodium [periplasm] → Myo-Inositol [cytosol] + Sodium [cytosol]. Na+/myo-inositol symporter (periplasm), encoded by A3224_RS13690.
- ATP [cytosol] + H2O [cytosol] + Isethionic acid [periplasm] → ADP [cytosol] + H+ [cytosol] + Isethionic acid [cytosol] + Phosphate [cytosol]. Isethionate transport via ABC system (periplasm), encoded by A3224_RS09735 and A3224_RS09740 and A3224_RS09745.
- L-Lysine [cytosol] + H+ [periplasm] → H+ [cytosol] + L-Lysine [periplasm]. L-lysine transport out via proton antiport (cytoplasm to periplasm), encoded by A3224_RS00165 or A3224_RS07095.
- Methanol [periplasm] ⇌ Methanol [cytosol]. Methanol reversible transport via diffusion (periplasm), spontaneous (no gene).
- Formate [cytosol] + Oxalate [periplasm] ⇌ Oxalate [cytosol] + Formate [periplasm]. Oxalate:Formate antiporter (periplasm), no gene assigned.
- ATP [cytosol] + H2O [cytosol] + 1,2-didodecanoyl-sn-glycerol 3-phosphate [cytosol] → ADP [cytosol] + H+ [cytosol] + Phosphate [cytosol] + 1,2-didodecanoyl-sn-glycerol 3-phosphate [periplasm]. Phosphatidate transport via ABC system (n-C12:0, periplasm), encoded by msbA.
- ATP [cytosol] + H2O [cytosol] + 1,2-ditetradecanoyl-sn-glycerol 3-phosphate [cytosol] → ADP [cytosol] + H+ [cytosol] + Phosphate [cytosol] + 1,2-ditetradecanoyl-sn-glycerol 3-phosphate [periplasm]. Phosphatidate transport via ABC system (n-C14:0, periplasm), encoded by msbA.
- ATP [cytosol] + H2O [cytosol] + 1,2-ditetradec-7-enoyl-sn-glycerol 3-phosphate [cytosol] → ADP [cytosol] + H+ [cytosol] + Phosphate [cytosol] + 1,2-ditetradec-7-enoyl-sn-glycerol 3-phosphate [periplasm]. Phosphatidate transport via ABC system (n-C14:1, periplasm), encoded by msbA.
- ATP [cytosol] + H2O [cytosol] + 1,2-dihexadecanoyl-sn-glycerol 3-phosphate [cytosol] → ADP [cytosol] + H+ [cytosol] + Phosphate [cytosol] + 1,2-dihexadecanoyl-sn-glycerol 3-phosphate [periplasm]. Phosphatidate transport via ABC system (n-C16:0, periplasm), encoded by msbA.
- ATP [cytosol] + H2O [cytosol] + 1,2-dihexadec-9-enoyl-sn-glycerol 3-phosphate [cytosol] → ADP [cytosol] + H+ [cytosol] + Phosphate [cytosol] + 1,2-dihexadec-9-enoyl-sn-glycerol 3-phosphate [periplasm]. Phosphatidate transport via ABC system (n-C16:1, periplasm), encoded by msbA.
- ATP [cytosol] + H2O [cytosol] + 1,2-dioctadecanoyl-sn-glycerol 3-phosphate [cytosol] → ADP [cytosol] + H+ [cytosol] + Phosphate [cytosol] + 1,2-dioctadecanoyl-sn-glycerol 3-phosphate [periplasm]. Phosphatidate transport via ABC system (n-C18:0, periplasm), encoded by msbA.
- ATP [cytosol] + H2O [cytosol] + 1,2-dioctadec-11-enoyl-sn-glycerol 3-phosphate [cytosol] → ADP [cytosol] + H+ [cytosol] + Phosphate [cytosol] + 1,2-dioctadec-11-enoyl-sn-glycerol 3-phosphate [periplasm]. Phosphatidate transport via ABC system (n-C18:1, periplasm), encoded by msbA.
- ATP [cytosol] + H2O [cytosol] + Phosphatidylethanolamine (didodecanoyl, n-C12:0) [cytosol] → ADP [cytosol] + H+ [cytosol] + Phosphate [cytosol] + Phosphatidylethanolamine (didodecanoyl, n-C12:0) [periplasm]. Phosphatidylethanolamine transport via ABC system (n-C12:0, periplasm), encoded by msbA.
- ATP [cytosol] + H2O [cytosol] + Phosphatidylethanolamine (ditetradecanoyl, n-C14:0) [cytosol] → ADP [cytosol] + H+ [cytosol] + Phosphate [cytosol] + Phosphatidylethanolamine (ditetradecanoyl, n-C14:0) [periplasm]. Phosphatidylethanolamine transport via ABC system (n-C14:0, periplasm), encoded by msbA.
- ATP [cytosol] + H2O [cytosol] + Phosphatidylethanolamine (ditetradec-7-enoyl, n-C14:1) [cytosol] → ADP [cytosol] + H+ [cytosol] + Phosphate [cytosol] + Phosphatidylethanolamine (ditetradec-7-enoyl, n-C14:1) [periplasm]. Phosphatidylethanolamine transport via ABC system (n-C14:1, periplasm), encoded by msbA.
- ATP [cytosol] + H2O [cytosol] + Phosphatidylethanolamine (dihexadecanoyl, n-C16:0) [cytosol] → ADP [cytosol] + H+ [cytosol] + Phosphate [cytosol] + Phosphatidylethanolamine (dihexadecanoyl, n-C16:0) [periplasm]. Phosphatidylethanolamine transport via ABC system (n-C16:0, periplasm), encoded by msbA.
- ATP [cytosol] + H2O [cytosol] + Phosphatidylethanolamine (dihexadec-9enoyl, n-C16:1) [cytosol] → ADP [cytosol] + H+ [cytosol] + Phosphate [cytosol] + Phosphatidylethanolamine (dihexadec-9enoyl, n-C16:1) [periplasm]. Phosphatidylethanolamine transport via ABC system (n-C16:1, periplasm), encoded by msbA.
- ATP [cytosol] + H2O [cytosol] + Phosphatidylethanolamine (dioctadecanoyl, n-C18:0) [cytosol] → ADP [cytosol] + H+ [cytosol] + Phosphate [cytosol] + Phosphatidylethanolamine (dioctadecanoyl, n-C18:0) [periplasm]. Phosphatidylethanolamine transport via ABC system (n-C18:0, periplasm), encoded by msbA.
- ATP [cytosol] + H2O [cytosol] + Phosphatidylethanolamine (dioctadec-11-enoyl, n-C18:1) [cytosol] → ADP [cytosol] + H+ [cytosol] + Phosphate [cytosol] + Phosphatidylethanolamine (dioctadec-11-enoyl, n-C18:1) [periplasm]. Phosphatidylethanolamine transport via ABC system (n-C18:1, periplasm), encoded by msbA.
- ATP [cytosol] + H2O [cytosol] + Phosphatidylglycerol (didodecanoyl, n-C12:0) [cytosol] → ADP [cytosol] + H+ [cytosol] + Phosphate [cytosol] + Phosphatidylglycerol (didodecanoyl, n-C12:0) [periplasm]. Phosphatidylglycerol transport via ABC system (n-C12:0, periplasm), encoded by msbA.
- ATP [cytosol] + H2O [cytosol] + Phosphatidylglycerol (ditetradecanoyl, n-C14:0) [cytosol] → ADP [cytosol] + H+ [cytosol] + Phosphate [cytosol] + Phosphatidylglycerol (ditetradecanoyl, n-C14:0) [periplasm]. Phosphatidylglycerol transport via ABC system (n-C14:0, periplasm), encoded by msbA.
- ATP [cytosol] + H2O [cytosol] + Phosphatidylglycerol (ditetradec-7-enoyl, n-C14:1) [cytosol] → ADP [cytosol] + H+ [cytosol] + Phosphate [cytosol] + Phosphatidylglycerol (ditetradec-7-enoyl, n-C14:1) [periplasm]. Phosphatidylglycerol transport via ABC system (n-C14:1, periplasm), encoded by msbA.
- ATP [cytosol] + H2O [cytosol] + Phosphatidylglycerol (dihexadecanoyl, n-C16:0) [cytosol] → ADP [cytosol] + H+ [cytosol] + Phosphate [cytosol] + Phosphatidylglycerol (dihexadecanoyl, n-C16:0) [periplasm]. Phosphatidylglycerol transport via ABC system (n-C16:0, periplasm), encoded by msbA.
- ATP [cytosol] + H2O [cytosol] + Phosphatidylglycerol (dihexadec-9-enoyl, n-C16:1) [cytosol] → ADP [cytosol] + H+ [cytosol] + Phosphate [cytosol] + Phosphatidylglycerol (dihexadec-9-enoyl, n-C16:1) [periplasm]. Phosphatidylglycerol transport via ABC system (n-C16:1, periplasm), encoded by msbA.
- ATP [cytosol] + H2O [cytosol] + Phosphatidylglycerol (dioctadecanoyl, n-C18:0) [cytosol] → ADP [cytosol] + H+ [cytosol] + Phosphate [cytosol] + Phosphatidylglycerol (dioctadecanoyl, n-C18:0) [periplasm]. Phosphatidylglycerol transport via ABC system (n-C18:0, periplasm), encoded by msbA.
- ATP [cytosol] + H2O [cytosol] + Phosphatidylglycerol (dioctadec-11-enoyl, n-C18:1) [cytosol] → ADP [cytosol] + H+ [cytosol] + Phosphate [cytosol] + Phosphatidylglycerol (dioctadec-11-enoyl, n-C18:1) [periplasm]. Phosphatidylglycerol transport via ABC system (n-C18:1, periplasm), encoded by msbA.
- ATP [cytosol] + H2O [cytosol] + Phosphatidylglycerophosphate (didodecanoyl, n-C12:0) [cytosol] → ADP [cytosol] + H+ [cytosol] + Phosphate [cytosol] + Phosphatidylglycerophosphate (didodecanoyl, n-C12:0) [periplasm]. Phosphatidylglycerophosphate transport via ABC system (n-C12:0, periplasm), encoded by msbA.
- ATP [cytosol] + H2O [cytosol] + Phosphatidylglycerophosphate (ditetradecanoyl, n-C14:0) [cytosol] → ADP [cytosol] + H+ [cytosol] + Phosphate [cytosol] + Phosphatidylglycerophosphate (ditetradecanoyl, n-C14:0) [periplasm]. Phosphatidylglycerophosphate transport via ABC system (n-C14:0, periplasm), encoded by msbA.
- ATP [cytosol] + H2O [cytosol] + Phosphatidylglycerophosphate (ditetradec-7-enoyl, n-C14:1) [cytosol] → ADP [cytosol] + H+ [cytosol] + Phosphate [cytosol] + Phosphatidylglycerophosphate (ditetradec-7-enoyl, n-C14:1) [periplasm]. Phosphatidylglycerophosphate transport via ABC system (n-C14:1, periplasm), encoded by msbA.
- ATP [cytosol] + H2O [cytosol] + Phosphatidylglycerophosphate (dihexadecanoyl, n-C16:0) [cytosol] → ADP [cytosol] + H+ [cytosol] + Phosphate [cytosol] + Phosphatidylglycerophosphate (dihexadecanoyl, n-C16:0) [periplasm]. Phosphatidylglycerophosphate transport via ABC system (n-C16:0, periplasm), encoded by msbA.
- ATP [cytosol] + H2O [cytosol] + Phosphatidylglycerophosphate (dihexadec-9-enoyl, n-C16:1) [cytosol] → ADP [cytosol] + H+ [cytosol] + Phosphate [cytosol] + Phosphatidylglycerophosphate (dihexadec-9-enoyl, n-C16:1) [periplasm]. Phosphatidylglycerophosphate transport via ABC system (n-C16:1, periplasm), encoded by msbA.
- ATP [cytosol] + H2O [cytosol] + Phosphatidylglycerophosphate (dioctadecanoyl, n-C18:0) [cytosol] → ADP [cytosol] + H+ [cytosol] + Phosphate [cytosol] + Phosphatidylglycerophosphate (dioctadecanoyl, n-C18:0) [periplasm]. Phosphatidylglycerophosphate transport via ABC system (n-C18:0, periplasm), encoded by msbA.
- ATP [cytosol] + H2O [cytosol] + Phosphatidylglycerophosphate (dioctadec-11-enoyl, n-C18:1) [cytosol] → ADP [cytosol] + H+ [cytosol] + Phosphate [cytosol] + Phosphatidylglycerophosphate (dioctadec-11-enoyl, n-C18:1) [periplasm]. Phosphatidylglycerophosphate transport via ABC system (n-C18:1, periplasm), encoded by msbA.
- H+ [periplasm] + Propionate (n-C3:0) [periplasm] → H+ [cytosol] + Propionate (n-C3:0) [cytosol]. H+/Propionate symporter (periplasm), encoded by A3224_RS04360.
- Sodium [periplasm] + Propionate (n-C3:0) [periplasm] → Sodium [cytosol] + Propionate (n-C3:0) [cytosol]. Na+/Propionate symporter (periplasm), encoded by A3224_RS04360 or putP.
- H+ [periplasm] + 1-Propanol [periplasm] → H+ [cytosol] + 1-Propanol [cytosol]. Propanol transport in via proton symport (periplasm), no gene assigned.
- ATP [cytosol] + H2O [cytosol] + L-Prolinylglycine [periplasm] → ADP [cytosol] + H+ [cytosol] + Phosphate [cytosol] + L-Prolinylglycine [cytosol]. L-Prolinylglycine (Pro-Gly) transport via ABC system (periplasm), no gene assigned.
- H+ [periplasm] + L-Proline [periplasm] ⇌ H+ [cytosol] + L-Proline [cytosol]. L-proline reversible transport via proton symport (periplasm), no gene assigned.
- Sodium [periplasm] + L-Proline [periplasm] → Sodium [cytosol] + L-Proline [cytosol]. Na+/Proline-L symporter (periplasm), encoded by putP.
- ATP [cytosol] + H2O [cytosol] + Putrescine [periplasm] → ADP [cytosol] + H+ [cytosol] + Phosphate [cytosol] + Putrescine [cytosol]. Putrescine transport via ABC system (periplasm) (EC 3.6.3.31), encoded by A3224_RS09735.
- H+ [periplasm] + Pyruvate [periplasm] ⇌ H+ [cytosol] + Pyruvate [cytosol]. Pyruvate reversible transport via proton symport (periplasm), encoded by A3224_RS04360.
- Sodium [periplasm] + Pyruvate [periplasm] → Sodium [cytosol] + Pyruvate [cytosol]. Pyruvate transport via sodium symport, encoded by A3224_RS04360.
- ATP [cytosol] + H2O [cytosol] + Salmochelin-S4 [cytosol] → ADP [cytosol] + H+ [cytosol] + Phosphate [cytosol] + Salmochelin-S4 [periplasm]. Salmochelin S4 transport via ABC system periplasm, encoded by A3224_RS10465.
- H+ [periplasm] + L-Serine [periplasm] ⇌ H+ [cytosol] + L-Serine [cytosol]. L-serine reversible transport via proton symport (periplasm), no gene assigned.
- Phosphoenolpyruvate [cytosol] + Sucrose [periplasm] → Pyruvate [cytosol] + Sucrose 6-phosphate [cytosol]. Sucrose transport via PEP:Pyr  (periplasm), no gene assigned.
- ATP [cytosol] + H2O [cytosol] + Taurine [periplasm] → ADP [cytosol] + H+ [cytosol] + Phosphate [cytosol] + Taurine [cytosol]. Taurine transport via ABC system (periplasm) (EC 3.6.3.36), encoded by A3224_RS09735 and A3224_RS09740 and A3224_RS09745.
- H+ [periplasm] + L-Tyrosine [periplasm] ⇌ H+ [cytosol] + L-Tyrosine [cytosol]. L-tyrosine reversible transport via proton symport (periplasm), encoded by yddG.
- ATP [cytosol] + H2O [cytosol] + L-Arginine [periplasm] → ADP [cytosol] + L-Arginine [cytosol] + H+ [cytosol] + Phosphate [cytosol]. L-arginine transport via ABC system (periplasm) (EC 3.6.3.21), no gene assigned.
- L-Arginine [cytosol] + H+ [periplasm] → H+ [cytosol] + L-Arginine [periplasm]. L-arginine transport out via proton antiport (cytoplasm to periplasm), encoded by A3224_RS00165.
- H+ [periplasm] + Arsenate [periplasm] ⇌ Arsenate [cytosol] + H+ [cytosol]. Arsenate reversible transport via symport (periplasm), no gene assigned.
- Arsenate [cytosol] + Sodium [periplasm] → Sodium [cytosol] + Arsenate [periplasm]. Arsenate transporter via sodium antiport (periplasm), encoded by arsB.
- H+ [periplasm] + D Arabinose [periplasm] → H+ [cytosol] + D Arabinose [cytosol]. D-arabinose transport via proton symport (periplasm), encoded by A3224_RS11210.
- H+ [periplasm] + D Arabinose [cytosol] → H+ [cytosol] + D Arabinose [periplasm]. D-arabinose transport via proton antiport (periplasm), encoded by A3224_RS00750 or WP_082817542.1.
- H+ [cytosol] + Indole [cytosol] → H+ [periplasm] + Indole [periplasm]. Indole transport via proton symport, irreversible (periplasm), encoded by A3224_RS08235 or (A3224_RS08230 and A3224_RS08235) or (A3224_RS08230 and A3224_RS08235 and A3224_RS13900).
- H+ [periplasm] + Indole [periplasm] ⇌ H+ [cytosol] + Indole [cytosol]. Indole transport via proton symport, reversible (periplasm), no gene assigned.
- Lactose [cytosol] + H+ [periplasm] → H+ [cytosol] + Lactose [periplasm]. Lactose transport via proton aniport (periplasm), encoded by A3224_RS00750.
- H+ [periplasm] + Lactose [periplasm] ⇌ H+ [cytosol] + Lactose [cytosol]. Lactose transport via proton symport (periplasm), encoded by WP_082817594.1.
- H+ [periplasm] + Melibiose [periplasm] → H+ [cytosol] + Melibiose [cytosol]. Melibiose transport in via symport (periplasm), no gene assigned.
- Melibiose [cytosol] + H+ [periplasm] → H+ [cytosol] + Melibiose [periplasm]. Melibiose transport in via antiport (periplasm), encoded by A3224_RS00750.

Genes: A3224_RS04360, hutC, WP_067158083.1, A3224_RS00750, A3224_RS00165, arsB, WP_082817528.1, A3224_RS04370, A3224_RS04835, A3224_RS09320, A3224_RS11210, WP_082817542.1, A3224_RS10465, entS, A3224_RS10235, A3224_RS00415, A3224_RS10610, WP_082817559.1, A3224_RS08235, A3224_RS08230, A3224_RS13900, A3224_RS13690, A3224_RS09735, A3224_RS09740, A3224_RS09745, WP_082817594.1, A3224_RS07095, msbA, putP, yddG

Subsystem: Transport, Inner Membrane